EMBL GEMs Aeromonas simiae CIP 107798: Histidine metabolism
Organism: Aeromonas simiae CIP 107798
10 reactions and 9 genes.
The model file names no subsystems; reactions are grouped by the subsystem or pathway that their identifiers have in BiGG, VMH, KEGG or MetaCyc, so a group may be only a fragment of its pathway.

- ATP + Alpha-D-Ribose 5-phosphate ⇌ AMP + H+ + 5-Phospho-alpha-D-ribose 1-diphosphate in the cytosol. Phosphoribosylpyrophosphate synthetase (EC 2.7.6.1), encoded by WP_084214810.1.
- ATP + 5-Phospho-alpha-D-ribose 1-diphosphate → Diphosphate + 1-(5-Phosphoribosyl)-ATP in the cytosol. ATP phosphoribosyltransferase (EC 2.4.2.17), encoded by WP_042044675.1.
- H2O + 1-(5-Phosphoribosyl)-ATP → H+ + Diphosphate + 1-(5-Phosphoribosyl)-AMP in the cytosol. Phosphoribosyl-ATP pyrophosphatase (EC 3.6.1.31), encoded by WP_042044666.1.
- H2O + 1-(5-Phosphoribosyl)-AMP → 1-(5-Phosphoribosyl)-5-[(5-phosphoribosylamino)methylideneamino]imidazole-4-carboxamide in the cytosol. Phosphoribosyl-AMP cyclohydrolase (EC 3.5.4.19), encoded by WP_042044666.1.
- 1-(5-Phosphoribosyl)-5-[(5-phosphoribosylamino)methylideneamino]imidazole-4-carboxamide ⇌ 5-[(5-phospho-1-deoxyribulos-1-ylamino)methylideneamino]-1-(5-phosphoribosyl)imidazole-4-carboxamide in the cytosol. 1-(5-phosphoribosyl)-5-[(5-phosphoribosylamino)methylideneamino)imidazole-4-carboxamide isomerase (EC 5.3.1.16), encoded by WP_042044668.1.
- L-Glutamine + 5-[(5-phospho-1-deoxyribulos-1-ylamino)methylideneamino]-1-(5-phosphoribosyl)imidazole-4-carboxamide → 5-Amino-1-(5-Phospho-D-ribosyl)imidazole-4-carboxamide + D-erythro-1-(Imidazol-4-yl)glycerol 3-phosphate + L-Glutamate + H+ in the cytosol. Imidazole-glycerol-3-phosphate synthase (EC 4.1.3.-), encoded by WP_042044667.1 and WP_042044669.1.
- D-erythro-1-(Imidazol-4-yl)glycerol 3-phosphate → H2O + 3-(Imidazol-4-yl)-2-oxopropyl phosphate in the cytosol. Imidazoleglycerol-phosphate dehydratase (EC 4.2.1.19), encoded by WP_042044670.1.
- L-Glutamate + 3-(Imidazol-4-yl)-2-oxopropyl phosphate → 2-Oxoglutarate + L-Histidinol phosphate in the cytosol. Histidinol-phosphate transaminase (EC 2.6.1.9), encoded by WP_042044671.1.
- H2O + L-Histidinol phosphate → L-Histidinol + Phosphate in the cytosol. Histidinol-phosphatase (EC 3.1.3.15), encoded by WP_042044670.1.
- H2O + L-Histidinol + 2 NAD+ → 3 H+ + L-Histidine + 2 NADH in the cytosol. Histidinol dehydrogenase (EC 1.1.1.23), encoded by WP_042044673.1.